# Migut.L02052 targets

Organism: Mimulus guttatus
Source: PlantRegMap
Method: promoter motif matches that lie in conserved elements or pass the FunTFBS conservation filter

Targets with a functional binding site (FunTFBS) (8):
Migut.A01133, Migut.F00270, Migut.A00459, Migut.F00172, Migut.N00512, Migut.M01490, Migut.F01085, Migut.H01275

Targets with a motif in a conserved element (46):
Migut.B00075, Migut.B00250, Migut.B00433, Migut.B00925, Migut.C00621, Migut.D00770, Migut.D00771, Migut.D01259, Migut.D01379, Migut.D01400, Migut.D02156, Migut.E00963, Migut.E01529, Migut.F00071, Migut.F01098, Migut.G00101, Migut.G00427, Migut.G00429, Migut.G00476, Migut.G00959, Migut.H00177, Migut.H00648, Migut.H00758, Migut.H00918, Migut.H01394,
Migut.H01751, Migut.I00951, Migut.J01052, Migut.J01237, Migut.J01671, Migut.J01851, Migut.K00498, Migut.K00825, Migut.K00928, Migut.K01208, Migut.L00101, Migut.L00185, Migut.L00842, Migut.L01625, Migut.L01704, Migut.L01785, Migut.M00859, Migut.M01971, Migut.N01393, Migut.N02272, Migut.O00016
